Aminoacyl-tRNA synthetases in Candidatus Nanohaloarchaeota archaeon SVXNc

Genome GCA_029207735.1 (Other_Archaea); 21 of 26 orthologous groups present.

- AlaS, Alanyl-tRNA synthetase (COG0013; EC 6.1.1.7): SVXNc_0106 (WEL19138.1, 933 aa)
  tRNA(Ala) + L-alanine + ATP = L-alanyl-tRNA(Ala) + AMP + diphosphate
- AsnS, Aspartyl/asparaginyl-tRNA synthetase (COG0017; EC 6.1.1.22): SVXNc_0024 (WEL19056.1, 110 aa), SVXNc_0919 (WEL19922.1, 423 aa)
  tRNA(Asn) + L-asparagine + ATP = L-asparaginyl-tRNA(Asn) + AMP + diphosphate + H(+)
- ArgS, Arginyl-tRNA synthetase (COG0018; EC 6.1.1.19): SVXNc_0961 (WEL19956.1, 545 aa)
  tRNA(Arg) + L-arginine + ATP = L-arginyl-tRNA(Arg) + AMP + diphosphate
- CysS, Cysteinyl-tRNA synthetase (COG0215; EC 6.1.1.16): SVXNc_0347 (WEL19372.1, 473 aa)
  tRNA(Cys) + L-cysteine + ATP = L-cysteinyl-tRNA(Cys) + AMP + diphosphate
- GatA, Asp-tRNAAsn/Glu-tRNAGln amidotransferase A subunit or related amidase (COG0154; EC 6.3.5.7): SVXNc_0628 (WEL19642.1, 460 aa)
  L-glutamyl-tRNA(Gln) + L-glutamine + ATP + H2O = L-glutaminyl-tRNA(Gln) + L-glutamate + ADP + phosphate + H(+)
- GatB, Asp-tRNAAsn/Glu-tRNAGln amidotransferase B subunit (COG0064): SVXNc_0625 (WEL19639.1, 297 aa), SVXNc_0627 (WEL19641.1, 473 aa)
- GatC, Asp-tRNAAsn/Glu-tRNAGln amidotransferase C subunit (COG0721): SVXNc_0631 (WEL19645.1, 92 aa)
- GRS1, Glycyl-tRNA synthetase (COG0423; EC 6.1.1.14): SVXNc_0216 (WEL19245.1, 566 aa)
  tRNA(Gly) + glycine + ATP = glycyl-tRNA(Gly) + AMP + diphosphate
- HisS, Histidyl-tRNA synthetase (COG0124; EC 6.1.1.21): SVXNc_0549 (WEL19567.1, 429 aa)
  tRNA(His) + L-histidine + ATP = L-histidyl-tRNA(His) + AMP + diphosphate + H(+)
- IleS, Isoleucyl-tRNA synthetase (COG0060; EC 6.1.1.5): SVXNc_0333 (WEL19358.1, 1028 aa)
  tRNA(Ile) + L-isoleucine + ATP = L-isoleucyl-tRNA(Ile) + AMP + diphosphate
- LeuS, Leucyl-tRNA synthetase (COG0495; EC 6.1.1.4): SVXNc_0121 (WEL19153.1, 923 aa)
  tRNA(Leu) + L-leucine + ATP = L-leucyl-tRNA(Leu) + AMP + diphosphate
- LysS, Lysyl-tRNA synthetase (class I) (COG1384; EC 6.1.1.6): SVXNc_0475 (WEL19495.1, 532 aa), SVXNc_0746 (WEL19758.1, 322 aa)
  tRNA(Lys) + L-lysine + ATP = L-lysyl-tRNA(Lys) + AMP + diphosphate
- MetG, Methionyl-tRNA synthetase (COG0143; EC 6.1.1.10): SVXNc_0643 (WEL19657.1, 658 aa)
  tRNA(Met) + L-methionine + ATP = L-methionyl-tRNA(Met) + AMP + diphosphate
- PheS, Phenylalanyl-tRNA synthetase alpha subunit (COG0016; EC 6.1.1.20): SVXNc_0223 (WEL19252.1, 460 aa)
  tRNA(Phe) + L-phenylalanine + ATP = L-phenylalanyl-tRNA(Phe) + AMP + diphosphate + H(+)
- PheT, Phenylalanyl-tRNA synthetase beta subunit (COG0072; EC 6.1.1.20): SVXNc_0224 (WEL19253.1, 547 aa)
  tRNA(Phe) + L-phenylalanine + ATP = L-phenylalanyl-tRNA(Phe) + AMP + diphosphate + H(+)
- ProS, Prolyl-tRNA synthetase (COG0442; EC 6.1.1.15): SVXNc_0421 (WEL19445.1, 492 aa)
  tRNA(Pro) + L-proline + ATP = L-prolyl-tRNA(Pro) + AMP + diphosphate
- SerS, Seryl-tRNA synthetase (COG0172; EC 6.1.1.11): SVXNc_0083 (WEL19115.1, 421 aa)
  (1) tRNA(Ser) + L-serine + ATP = L-seryl-tRNA(Ser) + AMP + diphosphate + H(+). (2) tRNA(Sec) + L-serine + ATP = L-seryl-tRNA(Sec) + AMP + diphosphate + H(+)
- TrpS, Tryptophanyl-tRNA synthetase (COG0180; EC 6.1.1.2): SVXNc_0221 (WEL19250.1, 386 aa)
  tRNA(Trp) + L-tryptophan + ATP = L-tryptophyl-tRNA(Trp) + AMP + diphosphate + H(+)
- TyrS, Tyrosyl-tRNA synthetase (COG0162; EC 6.1.1.1): SVXNc_0085 (WEL19117.1, 339 aa)
  tRNA(Tyr) + L-tyrosine + ATP = L-tyrosyl-tRNA(Tyr) + AMP + diphosphate + H(+)
- ThrS, Threonyl-tRNA synthetase (COG0441; EC 6.1.1.3): SVXNc_0383 (WEL19407.1, 639 aa)
  tRNA(Thr) + L-threonine + ATP = L-threonyl-tRNA(Thr) + AMP + diphosphate + H(+)
- ValS, Valyl-tRNA synthetase (COG0525; EC 6.1.1.9): SVXNc_0654 (WEL19668.1, 865 aa)
  tRNA(Val) + L-valine + ATP = L-valyl-tRNA(Val) + AMP + diphosphate
Not found in this genome: AspS (COG0173), GlyS (COG0751), GlyQ (COG0752), LysU (COG1190), SepRS (COG2024)
